AMP biosynthesis via salvage pathway in Adlercreutzia caecimuris B7

Class: Purine metabolism. Proteins placed by automatic annotation (unreviewed entries).

Sub-pathway: AMP from ADP
Step 1 of 1: adenylate kinase (EC 2.7.4.3). Genes: adk (C811_00989, R9KW18)
  AMP + ATP = 2 ADP [RHEA:12973]

Sub-pathway: AMP from adenine
Step 1 of 1: adenine phosphoribosyltransferase (EC 2.4.2.7). Genes: apt (C811_01248, R9L515)
  AMP + diphosphate = 5-phospho-alpha-D-ribose 1-diphosphate + adenine [RHEA:16609]
